# RAB3IP
Organism: Homo sapiens

Predicted complexes listed under this subunit:
1. NUAK1, TMEM102, RAB3IP [hu.MAP3]
2. TMEM102, RAB3IL1, RAB3IP [hu.MAP]
3. PPFIA3, RAB3IL1, RAB3IP [hu.MAP2]
4. NUAK1, TMEM102, RAB3IL1, RAB3IP [hu.MAP3]
5. PPFIA3, SUGP2, TMEM102, RAB3IL1, RAB3IP [hu.MAP2]
6. PPFIA3, TMEM102, RAB3IL1, RAB3IP [hu.MAP, hu.MAP2]
7. NUAK1, CCDC146, TMEM102, RAB3IL1, RAB3IP [hu.MAP3]
8. NUAK1, GDF5, TMEM102, RAB3IL1, CCDC102A, RAB3IP [hu.MAP3]